Pathway: Sphingolipid metabolism - Streptomyces violaceus
KEGG pathway sjn00600
Organism: Streptomyces violaceus (Prokaryotes > Bacteria > Actinomycetota > Streptomyces)
Derived from the reference map by orthology, which does not show that the pathway is active here.
Class: Metabolism > Lipid metabolism

## Reactions
* Digalactosylceramide => Galactosylceramide. Digalactosylceramide + H2O <=> Galactosylceramide + D-Galactose (R04019, EC 3.2.1.22). Catalysed by alpha-galactosidase: RI060_38570, RI060_03395, RI060_05700.
* Glucosylceramide => N-Acylsphingosine. Glucosylceramide + H2O <=> D-Glucose + N-Acylsphingosine (R01498, EC 3.2.1.45). Catalysed by glucosylceramidase: RI060_04370.
* Lactosylceramide => Glucosylceramide. Lactosylceramide + H2O <=> Glucosylceramide + D-Galactose (R03355, EC 3.2.1.23). Catalysed by beta-galactosidase: RI060_02570, RI060_06325, RI060_07430, RI060_08380.
* Gangliotriaosylceramide-II3 sulfate => Lactosylceramide sulfate. Gangliotriaosylceramide-II3 sulfate + H2O <=> Lactosylceramide sulfate + N-Acetyl-D-galactosamine (R12963, EC 3.2.1.52). Catalysed by hexosaminidase: RI060_15385, RI060_26075, RI060_26930, RI060_01390, RI060_04280.
* GM4 => Galactosylceramide. Galactosylceramide + N-Acetylneuraminate <=> GM4 + H2O (R04018, EC 3.2.1.18). Catalysed by sialidase-1: RI060_28530, RI060_30470, RI060_06925.
* Globoside => alpha-D-Galactosyl-(1->4)-beta-D-galactosyl-(1->4)-beta-D-glucosyl-(1<->1)-ceramide. alpha-D-Galactosyl-(1->4)-beta-D-galactosyl-(1->4)-beta-D-glucosyl-(1<->1)-ceramide + N-Acetyl-D-galactosamine <=> Globoside + H2O (R04184, EC 3.2.1.52). Catalysed by hexosaminidase: RI060_15385, RI060_26075, RI060_26930, RI060_01390, RI060_04280.
* alpha-D-Galactosyl-(1->4)-beta-D-galactosyl-(1->4)-beta-D-glucosyl-(1<->1)-ceramide => Lactosylceramide. alpha-D-Galactosyl-(1->4)-beta-D-galactosyl-(1->4)-beta-D-glucosyl-(1<->1)-ceramide + H2O <=> D-Galactose + Lactosylceramide (R03618, EC 3.2.1.22). Catalysed by alpha-galactosidase: RI060_38570, RI060_03395, RI060_05700.
* N-Acetyl-D-galactosaminyl-(N-acetylneuraminyl)-D-galactosyl-D-glucosylceramide => GM3. N-Acetyl-D-galactosaminyl-(N-acetylneuraminyl)-D-galactosyl-D-glucosylceramide + H2O <=> GM3 + N-Acetyl-D-galactosamine (R04586, EC 3.2.1.52). Catalysed by hexosaminidase: RI060_15385, RI060_26075, RI060_26930, RI060_01390, RI060_04280.
* GM3 => Lactosylceramide. Lactosylceramide + N-Acetylneuraminate <=> GM3 + H2O (R03491, EC 3.2.1.18). Catalysed by sialidase-1: RI060_28530, RI060_30470, RI060_06925.
* GA2 => Lactosylceramide. GA2 + H2O <=> Lactosylceramide + N-Acetyl-D-galactosamine (R03492, EC 3.2.1.52). Catalysed by hexosaminidase: RI060_15385, RI060_26075, RI060_26930, RI060_01390, RI060_04280.
* D-Glucosylsphingosine => Sphingosine. D-Glucosylsphingosine + H2O <=> D-Glucose + Sphingosine (R13178, EC 3.2.1.45). Catalysed by glucosylceramidase: RI060_04370.
